D-ribose degradation in Amycolatopsis rhizosphaerae

Class: Carbohydrate metabolism. Proteins placed by automatic annotation (unreviewed entries).

Sub-pathway: D-ribose 5-phosphate from beta-D-ribopyranose
Step 2 of 2: ribokinase (EC 2.7.1.15). Genes: rbsK (FNH05_07985, A0A558D6Y0)
  D-ribose + ATP = D-ribose 5-phosphate + ADP + H(+) [RHEA:13697]
